Organism: Gossypium hirsutum
Source: MapMan bin assignment (PLAZA 5.0)

Genes assigned to this bin (7):
Gohir.1Z049599, Gohir.A09G102300, Gohir.A10G087950, Gohir.D01G102268, Gohir.D04G084000, Gohir.D07G155048, Gohir.D12G053450

MapMan bin: Photosynthesis > photophosphorylation > chlororespiration > NADH dehydrogenase-like (NDH) complex > membrane subcomplex M > component NdhC
Identifier: 1.1.8.1.1.3
Parent bin: Photosynthesis > photophosphorylation > chlororespiration > NADH dehydrogenase-like (NDH) complex > membrane subcomplex M
